N(7)-methylguanine-tRNA biosynthesis in Winogradskyella aurantia

Class: tRNA modification. Proteins placed by automatic annotation (unreviewed entries).

Member: tRNA (guanine(46)-N(7))-methyltransferase (EC 2.1.1.33). Genes: trmB (CA834_00160, A0A265UZ20)
  guanosine(46) in tRNA + S-adenosyl-L-methionine = N(7)-methylguanosine(46) in tRNA + S-adenosyl-L-homocysteine [RHEA:42708]
